MapMan bin: Protein modification > phosphorylation > TKL protein kinase superfamily > URK kinase families > protein kinase (URK-2)
Species: Triticum aestivum
Database: MapMan bin assignment (PLAZA 5.0)
Identifier: 18.4.1.29.2
Parent bin: Protein modification > phosphorylation > TKL protein kinase superfamily > URK kinase families

Genes assigned to this bin (3):
- LOC123045705 (putative serine/threonine-protein kinase)
- LOC123055816 (putative serine/threonine-protein kinase)
- LOC123189476 (putative serine/threonine-protein kinase)
